Organism: Aegilops tauschii
Source: MapMan bin assignment (PLAZA 5.0)

Genes assigned to this bin (1):
- AET6Gv20636600

MapMan bin: Cell wall organisation > cell wall proteins > hydroxyproline-rich glycoprotein activities > arabinogalactan-protein activities > lysine-rich arabinogalactan protein
Identifier: 21.4.1.1.2
Parent bin: Cell wall organisation > cell wall proteins > hydroxyproline-rich glycoprotein activities > arabinogalactan-protein activities
